Pathway: Sulfur relay system - Roseivivax marinus
KEGG pathway rmh04122
Organism: Roseivivax marinus (Prokaryotes > Bacteria > Alphaproteobacteria > Roseivivax)
The steps and any description are KEGG's general ones. This genome's genes are matched to them by orthology.
Class: Genetic Information Processing > Folding, sorting and degradation

Interactions and regulation (reference wiring, genes placed by orthology)
- Key: -> activation, -| inhibition, => induced expression, =| repressed expression, --- binding, -+- dissociation, ..> indirect effect, -/- lost interaction, ... state change.
- LVO79_06935 [iscS] -> sseA/LVO79_13575 [TST]
- LVO79_06935 [iscS] -> LVO79_10020 [tusA]
- moaD -> LVO79_17635 [MOCS2B]

Genes
- LVO79_06935: cysteine desulfurase [K04487; EC 2.8.1.7]
- sseA (LVO79_00645): 3-mercaptopyruvate sulfurtransferase [K01011; EC 2.8.1.1, 2.8.1.2]
- LVO79_13575: sulfurtransferase [K01011; EC 2.8.1.1, 2.8.1.2]
- LVO79_10020: sulfurtransferase TusA family protein [K04085; EC 2.8.1.-]
- mnmA (LVO79_10970): tRNA 2-thiouridine(34) synthase MnmA [K00566; EC 2.8.1.13]
- LVO79_17635: molybdenum cofactor biosynthesis protein MoaE [K03635; EC 2.8.1.12]
- moaA (LVO79_04045): GTP 3',8-cyclase MoaA [K03639; EC 4.1.99.22]
- moaD (LVO79_17640): molybdopterin converting factor subunit 1 [K03636]
- moaC (LVO79_06715): cyclic pyranopterin monophosphate synthase MoaC [K03637; EC 4.6.1.17]
- moaB (LVO79_12520): molybdenum cofactor biosynthesis protein B [K03638; EC 2.7.7.75]
